EMBL GEMs Ruminococcaceae bacterium KHP2: genome-scale metabolic model of Ruminococcaceae bacterium KHP2
Built automatically with CarveMe from the RefSeq genome (Machado et al. 2018, PMID 30192979).

The model has 1216 reactions, 921 metabolites and 496 genes. Metabolites by compartment: cytosol 683, extracellular space 134, periplasm 104.
The model file names no subsystems; reactions are grouped by the subsystem or pathway that their identifiers have in BiGG, VMH, KEGG or MetaCyc, so a group may be only a fragment of its pathway.

Subsystems (reactions, genes):
- Exchange and demand reactions: 135, 0
- Cell Envelope Biosynthesis: 120, 47
- Glycerophospholipid metabolism: 87, 9
- Cofactor and Prosthetic Group Biosynthesis: 84, 57
- Nucleotide Salvage Pathway: 80, 51
- Alternate Carbon Metabolism: 78, 68
- Transport, Inner Membrane: 70, 20
- Transport: 66, 35
- Transport, Outer Membrane Porin: 26, 0
- Transport, extracellular: 26, 9
- Inorganic Ion Transport and Metabolism: 25, 13
- Purine and Pyrimidine Biosynthesis: 23, 19
- Arginine and proline metabolism: 22, 16
- Tyrosine, Tryptophan, and Phenylalanine Metabolism: 22, 29
- Glycolysis / Gluconeogenesis: 20, 24
- Methionine Metabolism: 17, 14
- Valine, leucine, and isoleucine metabolism: 15, 13
- Membrane Lipid Metabolism: 14, 7
- Reactions with no subsystem: 14, 14
- Lipopolysaccharide Biosynthesis / Recycling: 14, 2
- Folate Metabolism: 13, 10
- Threonine and Lysine Metabolism: 12, 10
- Cysteine Metabolism: 11, 14
- Histidine metabolism: 11, 11
- Glycine and Serine Metabolism: 10, 8
- Membrane Metabolism: 9, 0
- Citric Acid Cycle: 8, 6
- Amino Acid Metabolism: 8, 6
- Pentose phosphate pathway: 8, 7
- Pyruvate metabolism: 7, 10
- Carbohydrates and related molecules: 7, 3
- Galactose metabolism: 6, 3
- Aromatic Compounds Degradation, B Ketoadipate pathway: 6, 2
- NAD Metabolism: 6, 3
- Alanine and Aspartate Metabolism: 5, 10
- Fatty Acid Metabolism: 5, 0
- Energy Metabolism: 5, 2
- Vitamins and Cofactor Biosynthesis: 5, 3
- Amino acids and related molecules: 5, 4
- Anaplerotic Reactions: 5, 5
- Nucleotide Metabolism: 4, 4
- Valine, leucine and isoleucine degradation: 4, 0
- Xylan Metabolism: 4, 4
- Transport, Outer Membrane: 3, 0
- Lysine biosynthesis: 3, 1
- Murein Recycling: 3, 0
- Methylglyoxal Metabolism: 3, 3
- Butanoate metabolism: 3, 1
- Oxidative Phosphorylation: 3, 3
- Fatty acid activation: 3, 2
- Glutamate metabolism: 3, 5
- Central Metabolism: 3, 2
- Mannan Metabolism: 3, 1
- Murein Biosynthesis: 3, 2
- PHAs Metabolism: 2, 1
- Propanoate metabolism: 2, 2
- Nucleotides: 2, 1
- Thiamine metabolism: 2, 1
- Tryptophan metabolism: 2, 3
- Starch and sucrose metabolism: 2, 3
- Aromatic Compounds Degradation, Toluene Pathway: 2, 0
- Pyrimidine metabolism: 2, 3
- Polyprenyl Metabolism: 2, 1
- Glucan Metabolism: 2, 3
- Glyoxylate and dicarboxylate metabolism: 2, 1
- Laminarine Metabolism: 2, 3
- Biomass and maintenance functions: 2, 4
- Sulfur metabolism: 2, 0
- Glycine, serine, alanine, and threonine metabolism: 2, 1
- Lipids: 1, 0
- IMP Biosynthesis: 1, 1
- Glycerolipid metabolism: 1, 2
- 1 2 Propanediol Catabolism: 1, 0
- Starch metabolism: 1, 1
- Phenylalanine, tyrosine and tryptophan biosynthesis: 1, 2
- Alternate Carbon and Nitrogen source, Amines and Polyamines Metabolism: 1, 0
- Cellulose Metabolism: 1, 1
- Other Amino Acid Metabolism: 1, 1
- Folate biosynthesis: 1, 2
- Fatty Acid Degradation: 1, 2
- Fatty acid synthesis: 1, 0
- Glycogen Metabolism: 1, 1
- Calvin cycle/Pentose phosphate pathway: 1, 0
- Glutathione metabolism: 1, 1
- Fructose and mannose metabolism: 1, 1
- Photosynthesis: 1, 1
- Wood Ljungadhl Pathway: 1, 0
- Nicotinate and nicotinamide metabolism: 1, 1
- Nitrogen metabolism: 1, 0
- Photorespiration/Glyoxylate Degredation: 1, 1
- TCA cycle: 1, 1
- Respiration: 1, 1
- Raffinose Metabolism: 1, 1
- Pentose and glucuronate interconversions: 1, 0
- Cofactor Metabolism: 1, 0
- Oxidoreduction of electron transfer metabolites: 1, 0
- Lipopolysaccharide biosynthesis: 1, 1
- Cofactor and Prosthetic Group Metabolism: 1, 2
- Aminosugar metabolism: 1, 1
- UREA CYCLE: 1, 0

Biomass reaction Biomass reaction: 0.000215957 10-Formyltetrahydrofolate + 0.497466 L-Alanine + 0.000215957 S-Adenosyl-L-methionine + 0.286451 L-Arginine + 0.233442 L-Asparagine + 0.233442 L-Aspartate + 52.4155 ATP + 0.00504062 Calcium + 0.00504062 Chloride + 0.000557809 Coenzyme A + 9.68419e-05 Co2+ + 0.129292 CTP + 0.000686609 Cu2+ + 0.0886878 L-Cysteine + 0.0253397 DATP + 0.0261638 DCTP + 0.0261638 DGTP + 0.0253397 DTTP + 0.000215957 Flavin adenine dinucleotide oxidized + 0.00650293 Fe2+ + 0.00756142 Fe3+ + 0.254849 L-Glutamine + 0.254849 L-Glutamate + 0.59329 Glycine + 0.208303 GTP + 47.0666 H2O + 0.0917461 L-Histidine + 0.281354 L-Isoleucine + 0.189029 Potassium + 0.436303 L-Leucine + 0.332324 L-Lysine + 0.148832 L-Methionine + 0.00840103 Magnesium + 0.000215957 5,10-Methylenetetrahydrofolate + 0.000669178 Mn2+ + 9.68419e-05 Menaquinol 8 + 0.00177318 Nicotinamide adenine dinucleotide + 0.000432883 Nicotinamide adenine dinucleotide phosphate + 0.179414 L-Phenylalanine + 0.214074 L-Proline + 0.000215957 Pyridoxal 5'-phosphate + 0.000215957 Riboflavin + 0.208977 L-Serine + 0.004201 Sulfate + 0.000215957 5,6,7,8-Tetrahydrofolate + 0.000215957 Thiamine diphosphate + 0.245675 L-Threonine + 0.0550478 L-Tryptophan + 0.133541 L-Tyrosine + 0.0968419 Undecaprenyl-diphospho-N-acetylmuramoyl-(N-acetylglucosamine)-L-ala-D-glu-meso-2,6-diaminopimeloyl-D-ala-D-ala + 0.139553 UTP + 0.409798 L-Valine + 0.000330231 Zinc => 52.2462 ADP + 52.2462 H+ + 52.242 Phosphate + 0.749462 Diphosphate